AMP biosynthesis via de novo pathway in Pontixanthobacter rizhaonensis

Class: Purine metabolism. Proteins placed by automatic annotation (unreviewed entries).

Sub-pathway: AMP from IMP
Step 1 of 2: adenylosuccinate synthase (EC 6.3.4.4). Genes: purA (HKD42_02045, A0A848QJA3)
  IMP + L-aspartate + GTP = N(6)-(1,2-dicarboxyethyl)-AMP + GDP + phosphate + 2 H(+) [RHEA:15753]
Step 2 of 2: adenylosuccinate lyase (EC 4.3.2.2). Genes: HKD42_06325 (A0A848QDH5)
  (2S)-2-[5-amino-1-(5-phospho-beta-D-ribosyl)imidazole-4-carboxamido]succinate = 5-amino-1-(5-phospho-beta-D-ribosyl)imidazole-4-carboxamide + fumarate [RHEA:23920]
  N(6)-(1,2-dicarboxyethyl)-AMP = fumarate + AMP [RHEA:16853]
